Organism: Rattus norvegicus (translated from human by orthology)
Evidence: text mining, prediction, high-throughput screens or automatic expansion of pathway diagrams; not curated as such by hand

Text-mined or predicted regulation:
1. E2f3 induces transcription of [this gene product] [ExTRI, TFactS, DoRothEA confidence D; PMID 18439978]
2. Kcnip2 (A-type potassium channel modulatory protein KCNIP2) induces transcription of [this gene product] [ExTRI; PMID 24071582]
3. Transcription factors without a cited paper, each regulates transcription of [this gene product]: A0A8I5ZMQ8, Ets1, Fos, Foxa1, Tfap2c [PAZAR, DoRothEA confidence D]; Nrf1 [ENCODE-proximal]
4. Phosphorylation at Tyr86 by Tec [Sparser; PMID 34637843]

Target: Plk4
Identifier: B2GUY1
Protein name: Serine/threonine-protein kinase PLK4